MapMan bin: RNA biosynthesis > RNA polymerase II-dependent transcription > transcription co-activation > MEDIATOR complex > other components > component MED25
Species: Brachypodium distachyon
Database: MapMan bin assignment (PLAZA 5.0)
Identifier: 15.3.4.4.5.1
Parent bin: RNA biosynthesis > RNA polymerase II-dependent transcription > transcription co-activation > MEDIATOR complex > other components

Genes assigned to this bin (1):
- LOC100843505 (mediator of RNA polymerase II transcription subunit 25)
